L-ascorbate biosynthesis via UDP-alpha-D-glucuronate pathway in Rotaria socialis

Class: Cofactor biosynthesis. Proteins placed by automatic annotation (unreviewed entries).

Other members. Genes: UJA718_LOCUS22831 (A0A817NGX3)
